Organism: Ananas comosus
Source: MapMan bin assignment (PLAZA 5.0)

Genes assigned to this bin (3):
- LOC109714310 (nicotinamidase 2-like)
- LOC109726163 (nicotinamidase 1-like)
- Aco011407

MapMan bin: Coenzyme metabolism > NAD/NADP biosynthesis > Preiss-Handler salvage pathway > nicotinamidase (NIC)
Identifier: 7.9.2.1
Parent bin: Coenzyme metabolism > NAD/NADP biosynthesis > Preiss-Handler salvage pathway
